RNA biosynthesis > RNA polymerase II-dependent transcription > transcription co-activation > MEDIATOR complex > head module > component MED11
Vaccinium macrocarpon, MapMan bin assignment (PLAZA 5.0)

Identifier: 15.3.4.4.1.3
Parent bin: RNA biosynthesis > RNA polymerase II-dependent transcription > transcription co-activation > MEDIATOR complex > head module

Genes assigned to this bin (1):
- vmacro03652
